Lipoprotein biosynthesis (N-acyl transfer) in [Borrelia] maritima

Class: Protein modification. Proteins placed by automatic annotation (unreviewed entries).

Member: apolipoprotein N-acyltransferase (EC 2.3.1.269). Genes: lnt (DB723_01165, A0A5J6W9L3)
  N-terminal S-1,2-diacyl-sn-glyceryl-L-cysteinyl-[lipoprotein] + a glycerophospholipid = N-acyl-S-1,2-diacyl-sn-glyceryl-L-cysteinyl-[lipoprotein] + a 2-acyl-sn-glycero-3-phospholipid + H(+) [RHEA:48228]
